One subsystem of EMBL GEMs Clostridium uliginosum DSM 12992, a genome-scale metabolic model of Clostridium uliginosum DSM 12992: 39 reactions and 28 genes.
The model file names no subsystems; reactions are grouped by the subsystem or pathway that their identifiers have in BiGG, VMH, KEGG or MetaCyc, so a group may be only a fragment of its pathway.

reaction | equation | compartment | EC | gene rule | PMID
Acetoacetate transport via proton symport | Acetoacetate [extracellular space] + H+ [extracellular space] <=> Acetoacetate [cytosol] + H+ [cytosol] | several | - | - | -
Acetaldehyde reversible transport | Acetaldehyde [extracellular space] <=> Acetaldehyde [cytosol] | several | - | none (spontaneous) | -
Alpha ketoglutaratemalate transporter | 2-Oxoglutarate [cytosol] + L-Malate [extracellular space] <=> L-Malate [cytosol] + 2-Oxoglutarate [extracellular space] | several | - | WP_090091577.1 | -
Alanine-Sodium symporter | L-Alanine [extracellular space] + Sodium [extracellular space] => L-Alanine [cytosol] + Sodium [cytosol] | several | - | WP_090092292.1 | -
L arganine reversible transport via proton symport | L-Arginine [extracellular space] + H+ [extracellular space] => L-Arginine [cytosol] + H+ [cytosol] | several | - | WP_090093272.1 | -
ARGtiDF | L-Arginine [extracellular space] <=> L-Arginine [cytosol] | several | - | WP_090094211.1 | -
Benzoate transport (diffusion) | Benzoate [extracellular space] <=> Benzoate [cytosol] | several | - | none (spontaneous) | -
Lysine/Cadaverine antiporter | 1,5-Diaminopentane [cytosol] + H+ [extracellular space] + L-Lysine [extracellular space] => H+ [cytosol] + L-Lysine [cytosol] + 1,5-Diaminopentane [extracellular space] | several | - | - | -
LYStiDF | L-Lysine [extracellular space] <=> L-Lysine [cytosol] | several | - | WP_090094211.1 | -
Citrate transport via succinate antiport | Succinate [cytosol] + Citrate [extracellular space] => Citrate [cytosol] + Succinate [extracellular space] | several | - | WP_090091577.1 | -
CO2 transporter via diffusion | CO2 [extracellular space] <=> CO2 [cytosol] | several | - | none (spontaneous) | -
Deoxyadenosine transport in via proton symport | Deoxyadenosine [extracellular space] + H+ [extracellular space] => Deoxyadenosine [cytosol] + H+ [cytosol] | several | - | WP_090092830.1 | -
Deoxycytidine transport in via proton symport | Deoxycytidine [extracellular space] + H+ [extracellular space] => Deoxycytidine [cytosol] + H+ [cytosol] | several | - | WP_090092830.1 or WP_090094389.1 | -
D lactate transport via proton symport | H+ [extracellular space] + D-Lactate [extracellular space] <=> H+ [cytosol] + D-Lactate [cytosol] | several | - | WP_090088842.1 | -
Deoxyribose transport via ABC system | ATP [cytosol] + H2O [cytosol] + Deoxyribose [extracellular space] => ADP [cytosol] + H+ [cytosol] + Phosphate [cytosol] + Deoxyribose [cytosol] | several | - | WP_090094474.1 and WP_090094475.1 and WP_090094476.1 and WP_090094477.1 | -
Deoxyuridine transport in via proton symport | Deoxyuridine [extracellular space] + H+ [extracellular space] => Deoxyuridine [cytosol] + H+ [cytosol] | several | - | WP_090092830.1 | -
Ethanolamine transport via diffusion  extracellular | Ethanolamine [extracellular space] <=> Ethanolamine [cytosol] | several | - | - | -
Fumarate transport via proton symport (3 H) | Fumarate [extracellular space] + 3 H+ [extracellular space] => Fumarate [cytosol] + 3 H+ [cytosol] | several | - | WP_090094262.1 | -
Glycolate transport via proton symport, reversible | Glycolate [extracellular space] + H+ [extracellular space] <=> Glycolate [cytosol] + H+ [cytosol] | several | - | - | -
Glycerol transport via channel | Glycerol [cytosol] <=> Glycerol [extracellular space] | several | - | WP_090089923.1 | -
Glycine reversible transport via proton symport | Glycine [extracellular space] + H+ [extracellular space] <=> Glycine [cytosol] + H+ [cytosol] | several | - | WP_090094191.1 | -
Guanine reversible transport via proton symport | Guanine [extracellular space] + H+ [extracellular space] => Guanine [cytosol] + H+ [cytosol] | several | - | WP_090088951.1 or WP_090090186.1 | -
H2O transport via diffusion | H2O [extracellular space] <=> H2O [cytosol] | several | - | none (spontaneous) | -
H2St | Hydrogen sulfide [extracellular space] <=> Hydrogen sulfide [cytosol] | several | - | none (spontaneous) | -
Hypoxanthine reversible transport via proton symport | H+ [extracellular space] + Hypoxanthine [extracellular space] => H+ [cytosol] + Hypoxanthine [cytosol] | several | - | WP_090088951.1 or WP_090090186.1 | -
Potassium reversible transport  via proton symport | H+ [extracellular space] + Potassium [extracellular space] => H+ [cytosol] + Potassium [cytosol] | several | - | WP_090088322.1 or WP_090089347.1 or (WP_090089347.1 and WP_090089349.1) | -
L lysine reversible transport via proton symport | H+ [extracellular space] + L-Lysine [extracellular space] => H+ [cytosol] + L-Lysine [cytosol] | several | - | WP_090088982.1 | -
Sodium proton antiporter  HNA is 11 | Sodium [cytosol] + H+ [extracellular space] => H+ [cytosol] + Sodium [extracellular space] | several | - | WP_090087747.1 or WP_090091688.1 | -
Ammonia reversible transport | Ammonium [extracellular space] <=> Ammonium [cytosol] | several | - | WP_090092121.1 (can also be spontaneous) | -
NMN permease | NMN [extracellular space] => NMN [cytosol] | several | - | WP_090088769.1 | -
NO transport (diffusion) | Nitric oxide [extracellular space] <=> Nitric oxide [cytosol] | several | - | - | -
O2 transport  diffusion | O2 [extracellular space] <=> O2 [cytosol] | several | - | none (spontaneous) | -
Phosphate reversible transport via symport | H+ [extracellular space] + Phosphate [extracellular space] <=> H+ [cytosol] + Phosphate [cytosol] | several | - | WP_090087551.1 | -
Na+/Proline-L symporter | Sodium [extracellular space] + L-Proline [extracellular space] => Sodium [cytosol] + L-Proline [cytosol] | several | - | WP_090091830.1 | -
Spermidine transport out via proton antiport | Spermidine [cytosol] + H+ [extracellular space] => H+ [cytosol] + Spermidine [extracellular space] | several | - | WP_090094305.1 | -
Urea transport via facilitate diffusion | Urea [extracellular space] <=> Urea [cytosol] | several | - | - | -
Uridine transport in via proton symport | H+ [extracellular space] + Uridine [extracellular space] => H+ [cytosol] + Uridine [cytosol] | several | - | WP_090092830.1 or WP_090094389.1 | -
Ornithine transport via diffusion | Ornithine [extracellular space] <=> Ornithine [cytosol] | several | - | WP_090094211.1 | -
Putrescine/ornithine antiporter | Ornithine [cytosol] + Putrescine [extracellular space] <=> Putrescine [cytosol] + Ornithine [extracellular space] | several | - | WP_090087254.1 | -

Genes: WP_090091577.1, WP_090092292.1, WP_090093272.1, WP_090094211.1, WP_090092830.1, WP_090094389.1, WP_090088842.1, WP_090094474.1, WP_090094475.1, WP_090094476.1, WP_090094477.1, WP_090094262.1, WP_090089923.1, WP_090094191.1, WP_090088951.1, WP_090090186.1, WP_090088322.1, WP_090089347.1, WP_090089349.1, WP_090088982.1, WP_090087747.1, WP_090091688.1, WP_090092121.1, WP_090088769.1, WP_090087551.1, WP_090091830.1, WP_090087254.1, WP_090094305.1

Subsystem: Transport, extracellular